One subsystem of Path2Models BMID000000140301, a genome-scale metabolic model of Borrelia recurrentis (strain A1): 2 reactions and 3 genes.
The model assigns no subsystems; reactions are grouped by the KEGG pathway of their KEGG reaction, so a group may be only a fragment of its pathway. Arrows are two-way because the pipeline did not curate directions.

reaction | equation | compartment | EC | gene rule | PMID
butanoyl-CoA:acetyl-CoA C-butanoyltransferase | CoA + 3-oxohexanoyl-CoA ⇌ acetyl-CoA(4-) + butanoyl-CoA | intracellular | 2.3.1.155, 2.3.1.16, 2.3.1.9 | BRE_111 | -
Palmitoyl-CoA hydrolase | H2O + palmitoyl-CoA ⇌ H(+) + palmitate + CoA | intracellular | 3.1.2.2, 3.1.2.22 | BRE_140 or BRE_597 | -

Genes: BRE_111, BRE_140, BRE_597

Subsystem: Fatty acid elongation